Protein lipoylation via endogenous pathway in Candidatus Glomeribacter gigasporarum BEG34

Class: Protein modification. Proteins placed by automatic annotation (unreviewed entries).

Sub-pathway: protein N(6)-(lipoyl)lysine from octanoyl-[acyl-carrier-protein]
Step 1 of 2: lipoyl(octanoyl) transferase (EC 2.3.1.181). Genes: lipB (CAGGBEG34_180044, G2J7J5)
  octanoyl-[ACP] + L-lysyl-[protein] = N(6)-octanoyl-L-lysyl-[protein] + holo-[ACP] + H(+) [RHEA:17665]
Step 2 of 2: lipoyl synthase (EC 2.8.1.8). Genes: lipA (CAGGBEG34_180043, G2J7J4)
  [[Fe-S] cluster scaffold protein carrying a second [4Fe-4S](2+) cluster] + N(6)-octanoyl-L-lysyl-[protein] + 2 oxidized [2Fe-2S]-[ferredoxin] + 2 S-adenosyl-L-methionine + 4 H(+) = [[Fe-S] cluster scaffold protein] + N(6)-[(R)-dihydrolipoyl]-L-lysyl-[protein] + 4 Fe(3+) + 2 hydrogen sulfide + 2 5'-deoxyadenosine + 2 L-methionine + 2 reduced [2Fe-2S]-[ferredoxin] [RHEA:16585]
